Burkholderia singularis MSMB0175
================================

Carbohydrate-active enzymes of this genome, by CAZy family (locus or protein name [GenBank protein]).
Taxonomy ID: 1503053
Lineage: cellular organisms; Bacteria; Pseudomonadati; Pseudomonadota; Betaproteobacteria; Burkholderiales; Burkholderiaceae; Burkholderia; pseudomallei group
Glycoside Hydrolases (GH) in 34 proteins; GlycosylTransferases (GT) in 63 proteins; Carbohydrate Esterases (CE) in 5 proteins; Auxiliary Activitys (AA) in 1 proteins; Carbohydrate-Binding Modules (CBM) in 8 proteins

GH1 (2): AQ611_10155 [AOK31004.1]; AQ611_10155 [AOK31004.1]
GH2 (2): AQ611_15300 [AOK30601.1]; AQ611_19050 [AOK31637.1]
GH3 (2): AQ611_07025 [AOK29216.1]; AQ611_16960 [AOK31294.1]
GH15 (2): AQ611_13295 [AOK30264.1]; AQ611_13295 [AOK30264.1]
GH15+CBM20 (2): AQ611_16790 [AOK31267.1]; AQ611_16790 [AOK31267.1]
GH18 (1): AQ611_19255 [AOK31671.1]
GH18+CBM5 (2): AQ611_10530 [AOK29798.1]; AQ611_10530 [AOK29798.1]
GH20 (3): AQ611_15620 [AOK30655.1]; AQ611_15620 [AOK30655.1]; AQ611_16015 (fragment) [AOK30721.1]
GH23 (2): AQ611_00615 [AOK28148.1]; AQ611_05905 [AOK29030.1]
GH23+CBM50+CBM50 (1): AQ611_12210 [AOK30078.1]
GH24 (3): AQ611_13510 [AOK30300.1]; AQ611_22130 [AOK32155.1]; AQ611_22130 [AOK32155.1]
GH27+CBM35+CBM35 (1): AQ611_24090 (fragment) [AOK32489.1]
GH37 (1): AQ611_18830 [AOK31607.1]
GH39 (5): AQ611_17035 [AOK31304.1]; AQ611_11530 [AOK29961.1]; AQ611_11530 [AOK29961.1]; AQ611_08825 [AOK30968.1]; AQ611_08825 [AOK30968.1]
GH42 (2): AQ611_00765 [AOK28173.1]; AQ611_00765 [AOK28173.1]
GH73 (1): AQ611_00540 (FlgJ) [AOK28138.1]
GH87 (1): AQ611_21095 [AOK31986.1]
GH92 (2): AQ611_19045 [AOK31636.1]; AQ611_21565 [AOK32066.1]
GH102 (1): AQ611_03580 [AOK30830.1]
GH103 (1): AQ611_06625 [AOK29145.1]
GH176 (1): AQ611_18735 [AOK32571.1]
GHnc (6): AQ611_01580 [AOK28311.1]; AQ611_00235 [AOK28087.1]; AQ611_00235 [AOK28087.1]; AQ611_22190 [AOK32165.1]; AQ611_22190 [AOK32165.1]; AQ611_02280 [AOK28427.1]
GT1 (1): AQ611_21410 [AOK32041.1]
GT2 (12): AQ611_05585 [AOK28981.1]; AQ611_05550 [AOK28975.1]; AQ611_24015 [AOK32476.1]; AQ611_13215 [AOK30251.1]; AQ611_20890 [AOK31951.1]; AQ611_17495 [AOK31381.1]; AQ611_12195 (fragment) [AOK30075.1]; AQ611_09100 [AOK29557.1]; AQ611_13210 [AOK30250.1]; AQ611_13210 [AOK30250.1]; AQ611_21400 [AOK32039.1]; AQ611_20235 [AOK31839.1]
GT2+GTnc (1): AQ611_05495 [AOK28966.1]
GT4 (24): AQ611_16775 (fragment) [AOK31264.1]; AQ611_04780 [AOK28842.1]; AQ611_09720 [AOK29665.1]; AQ611_20225 [AOK32612.1]; AQ611_15255 [AOK30594.1]; AQ611_22855 [AOK32283.1]; AQ611_02105 [AOK28397.1]; AQ611_12995 [AOK30212.1]; AQ611_05580 [AOK30880.1]; AQ611_16780 [AOK31265.1]; AQ611_08960 [AOK29534.1]; AQ611_17515 [AOK31385.1]; AQ611_15335 [AOK30607.1]; AQ611_04765 [AOK28840.1]; AQ611_04805 [AOK28846.1]; AQ611_04805 [AOK28846.1]; AQ611_04810 [AOK30863.1]; AQ611_04810 [AOK30863.1]; AQ611_08800 [AOK29507.1]; AQ611_08800 [AOK29507.1]; AQ611_12485 [AOK30126.1]; AQ611_15320 [AOK30604.1]; AQ611_07135 [AOK29231.1]; AQ611_17510 [AOK31384.1]
GT4+GT2 (1): AQ611_05540 [AOK30878.1]
GT4+GT4 (2): AQ611_18290 [AOK31518.1]; AQ611_18290 [AOK31518.1]
GT9 (4): AQ611_20255 [AOK31843.1]; AQ611_05600 [AOK28984.1]; AQ611_14725 [AOK30509.1]; AQ611_13225 [AOK30253.1]
GT19 (1): AQ611_08280 [AOK29424.1]
GT20 (2): AQ611_13565 [AOK30310.1]; AQ611_07125 [AOK29229.1]
GT21 (3): AQ611_00460 [AOK28124.1]; AQ611_07190 [AOK29241.1]; AQ611_07190 [AOK29241.1]
GT28 (1): AQ611_03700 [AOK28658.1]
GT30 (1): AQ611_05610 [AOK28986.1]
GT51 (5): AQ611_02840 [AOK28520.1]; AQ611_24085 [AOK32703.1]; AQ611_03985 [AOK30835.1]; AQ611_08470 [AOK30951.1]; AQ611_08470 [AOK30951.1]
GT83 (1): AQ611_09115 [AOK29560.1]
GT104 (2): AQ611_07040 [AOK29218.1]; AQ611_07040 [AOK29218.1]
GT107+GT107 (1): AQ611_04760 [AOK28839.1]
GT119 (2): AQ611_03695 [AOK28657.1]; AQ611_01070 [AOK28227.1]
GT140 (1): AQ611_04775 [AOK28841.1]
GTnc (4): AQ611_04785 [AOK28843.1]; AQ611_20245 [AOK31841.1]; AQ611_22865 (fragment) [AOK32285.1]; AQ611_17500 [AOK31382.1]
CE4 (1): AQ611_08400 [AOK29446.1]
CE4+GH153 (1): AQ611_20885 [AOK31950.1]
CE9 (1): AQ611_15640 [AOK30659.1]
CE11 (2): AQ611_03740 [AOK28665.1]; AQ611_04850 [AOK28853.1]
AA10 (1): AQ611_22385 [AOK32199.1]
CBM50 (5): AQ611_08985 [AOK29537.1]; AQ611_09260 [AOK29583.1]; AQ611_17950 [AOK31460.1]; AQ611_12030 [AOK30045.1]; AQ611_12030 [AOK30045.1]